Organism: Loigolactobacillus coryniformis subsp. torquens DSM 20004 = KCTC 3535. Proteins placed by automatic annotation (unreviewed entries).

Sub-pathway: 2-hydroxy-3-oxobutyl phosphate from D-ribulose 5-phosphate
Step 1 of 1: 3,4-dihydroxy-2-butanone-4-phosphate synthase (EC 4.1.99.12); GTP cyclohydrolase II (EC 3.5.4.25). Genes: ribA (LC20004_09365, A0A2D1KPP2)
  D-ribulose 5-phosphate = (2S)-2-hydroxy-3-oxobutyl phosphate + formate + H(+) [RHEA:18457]
  GTP + 4 H2O = 2,5-diamino-6-hydroxy-4-(5-phosphoribosylamino)-pyrimidine + formate + 2 phosphate + 3 H(+) [RHEA:23704]

Sub-pathway: 5-amino-6-(D-ribitylamino)uracil from GTP
Step 2 of 4: diaminohydroxyphosphoribosylaminopyrimidine deaminase (EC 3.5.4.26); 5-amino-6-(5-phosphoribosylamino)uracil reductase (EC 1.1.1.193). Genes: LC20004_09375 (A0A2D1KSG0)
  2,5-diamino-6-hydroxy-4-(5-phosphoribosylamino)-pyrimidine + H2O + H(+) = 5-amino-6-(5-phospho-D-ribosylamino)uracil + NH4(+) [RHEA:21868]
  5-amino-6-(5-phospho-D-ribitylamino)uracil + NADP(+) = 5-amino-6-(5-phospho-D-ribosylamino)uracil + NADPH + H(+) [RHEA:17845]

Sub-pathway: riboflavin from 2-hydroxy-3-oxobutyl phosphate and 5-amino-6-(D-ribitylamino)uracil
Step 1 of 2: 6,7-dimethyl-8-ribityllumazine synthase (EC 2.5.1.78). Genes: ribH (LC20004_09360, A0A2D1KPP5)
  (2S)-2-hydroxy-3-oxobutyl phosphate + 5-amino-6-(D-ribitylamino)uracil = 6,7-dimethyl-8-(1-D-ribityl)lumazine + phosphate + 2 H2O + H(+) [RHEA:26152]

Pathway: riboflavin biosynthesis (cofactor biosynthesis) in Loigolactobacillus coryniformis subsp. torquens DSM 20004 = KCTC 3535.
